L-phenylalanine degradation in Rhynchophorus ferrugineus

Class: Amino-acid degradation. Proteins placed by automatic annotation (unreviewed entries).

Sub-pathway: acetoacetate and fumarate from L-phenylalanine
Step 1 of 6: phenylalanine 4-monooxygenase (EC 1.14.16.1). Genes: GWI33_004522 (A0A834IKM4)
  (6R)-L-erythro-5,6,7,8-tetrahydrobiopterin + L-phenylalanine + O2 = (4aS,6R)-4a-hydroxy-L-erythro-5,6,7,8-tetrahydrobiopterin + L-tyrosine [RHEA:20273]
Step 2 of 6: tyrosine transaminase (EC 2.6.1.5); aromatic-amino-acid transaminase (EC 2.6.1.57). Genes: GWI33_022439 (A0A834MHU7), GWI33_022440 (A0A834MMJ4)
  L-tyrosine + 2-oxoglutarate = 3-(4-hydroxyphenyl)pyruvate + L-glutamate [RHEA:15093]
Step 4 of 6: homogentisate 1,2-dioxygenase (EC 1.13.11.5). Genes: GWI33_019681 (A0A834HTZ0)
  homogentisate + O2 = 4-maleylacetoacetate + H(+) [RHEA:15449]
Step 5 of 6: maleylacetoacetate isomerase (EC 5.2.1.2); glutathione transferase (EC 2.5.1.18). Genes: GWI33_022805 (A0A834IU83)
  4-maleylacetoacetate = 4-fumarylacetoacetate [RHEA:14817]
  RX + glutathione = an S-substituted glutathione + a halide anion + H(+) [RHEA:16437]
Step 6 of 6: fumarylacetoacetase (EC 3.7.1.2). Genes: GWI33_022787 (A0A834MMD7)
  4-fumarylacetoacetate + H2O = acetoacetate + fumarate + H(+) [RHEA:10244]

Not placed at a step:
Other members. Genes: GWI33_016131 (A0A834I1D4), GWI33_021176 (A0A834I1T4), GWI33_023220 (A0A834IZV8)
